PpGpp biosynthesis in Actinopolymorpha rutila

Class: Purine metabolism. Proteins placed by automatic annotation (unreviewed entries).

Sub-pathway: ppGpp from GTP
Step 1 of 2: GTP diphosphokinase (EC 2.7.6.5). Genes: F4554_003225 (A0A852ZBP8)
  GTP + ATP = guanosine 3'-diphosphate 5'-triphosphate + AMP [RHEA:22088]
